# Biotin metabolism - Corynebacterium amycolatum
KEGG pathway camc00780
Organism: Corynebacterium amycolatum (Prokaryotes > Bacteria > Actinomycetota > Corynebacterium)
Derived from the reference map by orthology, which does not show that the pathway is active here.
Class: Metabolism > Metabolism of cofactors and vitamins

Biotin (vitamin H or vitamin B7) is the essential cofactor of biotin-dependent carboxylases, such as pyruvate carboxylase and acetyl-CoA carboxylase. Mammals cannot synthesize biotin, while in bacteria, fungi, and plants it is synthesized from pimelate thioester through different pathways. In E. coli and many organisms, pimelate thioester is derived from malonyl-ACP. The pathway starts with the methylation to malonyl-ACP methyl ester, followed by the fatty acid chain elongation cycle to form pimeloyl-ACP methyl ester, which is then demethylated to form pimeloyl-ACP. Pimeloyl-ACP is converted to biotin through the final four steps in the biotin bicyclic ring assembly, which are conserved among biotin-producing organisms. In B. subtilis, biotin is derived from pimeloyl-ACP formed by oxidative cleavage of long-chain acyl-ACPs. Some bacteria synthesize biotin from pimeloyl-CoA derived from pimelate. Biotin is covalently attached to biotin-dependent carboxylase by biotin protein ligase, also known as holocarboxylase synthase in mammals, to form an active holocarboxylase. After degradation of the biotinylated carboxylase into biocytin, it is further degraded by biotinidase to release free biotin, which is recycled in holocarboxylase synthesis. Biotin is catabolized by beta-oxidation of the valeric acid side chain or oxidation of sulfur in the heterocyclic ring.

## Biotin biosynthesis, pimeloyl-ACP/CoA => biotin (module M00123, complete in this genome)
Step 1: Pimeloyl-[acyl-carrier protein] => 8-Amino-7-oxononanoate. Pimeloyl-[acyl-carrier protein] + L-Alanine <=> 8-Amino-7-oxononanoate + Acyl-carrier protein + CO2 (R10124, EC 2.3.1.47). Catalysed by 8-amino-7-oxononanoate synthase: I6I65_09405.
Step 2: New starting compound: Pimeloyl-CoA => 8-Amino-7-oxononanoate. Pimeloyl-CoA + L-Alanine <=> 8-Amino-7-oxononanoate + CoA + CO2 (R03210, EC 2.3.1.47). Catalysed by 8-amino-7-oxononanoate synthase: I6I65_09405.
Step 3: 8-Amino-7-oxononanoate => 7,8-Diaminononanoate. S-Adenosyl-L-methionine + 8-Amino-7-oxononanoate <=> S-Adenosyl-4-methylthio-2-oxobutanoate + 7,8-Diaminononanoate (R03231, EC 2.6.1.62). Catalysed by adenosylmethionine---8-amino-7-oxononanoate aminotransferase: I6I65_02985.
Step 4: 7,8-Diaminononanoate => Dethiobiotin. ATP + 7,8-Diaminononanoate + CO2 <=> ADP + Orthophosphate + Dethiobiotin (R03182, EC 6.3.3.3). Catalysed by dethiobiotin synthetase: bioD (I6I65_02980).
Step 5: Dethiobiotin => Biotin. Dethiobiotin + Sulfur donor + 2 S-Adenosyl-L-methionine + 2 e- + 2 H+ <=> Biotin + 2 L-Methionine + 2 5'-Deoxyadenosine (R01078, EC 2.8.1.6). Catalysed by biotin synthase: bioB (I6I65_03600).

## Further reactions
  3-Ketoglutaryl-[acp] methyl ester => 3-Hydroxyglutaryl-[acp] methyl ester. 3-Ketoglutaryl-[acp] methyl ester + NADPH + H+ <=> 3-Hydroxyglutaryl-[acp] methyl ester + NADP+ (R10116, EC 1.1.1.100). Catalysed by 3-oxoacyl-[acyl-carrier protein] reductase: I6I65_05785.
  3-Ketopimeloyl-[acp] methyl ester => 3-Hydroxypimeloyl-[acp] methyl ester. 3-Ketopimeloyl-[acp] methyl ester + NADPH + H+ <=> 3-Hydroxypimeloyl-[acp] methyl ester + NADP+ (R10120, EC 1.1.1.100). Catalysed by 3-oxoacyl-[acyl-carrier protein] reductase: I6I65_05785.
  8-Amino-7-(carboxyamino)nonanoate => Dethiobiotin. 8-Amino-7-(carboxyamino)nonanoate + ATP <=> Dethiobiotin + ADP + Orthophosphate (R12934, EC 6.3.3.3). Catalysed by dethiobiotin synthetase: bioD.
  Biotin => Biotinyl-5'-AMP. ATP + Biotin <=> Diphosphate + Biotinyl-5'-AMP (R01074, EC 6.3.4.15). Catalysed by BirA family transcriptional regulator, biotin operon repressor / biotin---[acetyl-CoA-carboxylase] ligase: I6I65_05310.
  Biotinyl-5'-AMP => Holo-[carboxylase]. Biotinyl-5'-AMP + Apo-[carboxylase] <=> AMP + Holo-[carboxylase] (R05145, EC 6.3.4.15). Catalysed by BirA family transcriptional regulator, biotin operon repressor / biotin---[acetyl-CoA-carboxylase] ligase: I6I65_05310.

## Modules complete in this genome
  Biotin biosynthesis, pimeloyl-ACP/CoA => biotin (M00123)
  Biotin biosynthesis, BioW pathway, pimelate => pimeloyl-CoA => biotin (M00577)
